Xylan degradation in Paenibacillus algorifonticola

Class: Glycan degradation. Proteins placed by automatic annotation (unreviewed entries).

Other members. Genes: SAMN04487969_105119 (A0A1I2CJY7), SAMN04487969_11193 (A0A1I2F7V1)
